pyrimidine ribonucleosides salvage I

Organism: Volvox carteri
Source: VcarteriCyc enzyme list, placed on PMN pathways by enzyme name (computationally predicted pathway/genome database)

Identifier: PWY-7193
Pathway class: Pyrimidine Nucleotide Salvage
Part of: superpathway of pyrimidine ribonucleosides salvage
Linked pathways: CMP -> CMP phosphorylation; UMP -> UTP and CTP de novo biosynthesis
Evidence in the reference record: experimental

Summary (from the reference record of this pathway):
General Background The essential ribonucleoside triphosphates (UTP and CTP) can be synthesized either de novo (see superpathway of pyrimidine ribonucleotides de novo biosynthesis) or by utilizing free pyrimidine bases (uracil and cytosine) or their nucleosides (uridine and cytidine) by importing them from the environment. Both free bases and nucleosides can be imported into the cell by specialized transporters [PMID 8982282, 22616996, 22857534]. On the other hand, nucleotides (which are phosphorylated) can not be imported due to their negative charge, and thus can not be salvaged from the environment. Salvage is very important for many types of organisms and cells. Studies with the plant Arabidopsis thaliana showed that uracil salvage is necessary for early development [PMID 19563437] and that uridine salvage plays a crucial role in photoassimilate allocation and partioning [PMID 21828290]. The inability to salvage uracil caused a light-dependent dramatic pale-green to albino phenotype, dwarfism and the inability to produce viable progeny in loss-of-function mutants [PMID 19563437]. In mammals it is generally accepted that only the liver and kidney maintain de novo pyrimidine and purine synthesis, and supply other tissues and organs, including the brain, with pyrimidine nucleosides (mainly uridine) and purine nucleosides and bases for nucleotide synthesis [PMID 11782482, 15772079, 16769123]. Any of the pyrimidine bases and pyrimidine nucleosides can in theory serve as a total source of pyrimidine for ribonucleoside triphosphates biosynthesis (and subsequently for deoxyribonucleoside triphosphates synthesis). It is well documented that yeast prefer to salvage nucleobases, while animals prefer the salvage of nucleosides. About This Pathway The key enzyme in this salvage pathway is uridine-cytidine kinase (also known as uridine kinase, EC 2.7.1.48). This enzyme catalyzes the phosphorylation of the nucleosides uridine and cytidine to their monophosphate forms. The enzyme is found in archaea, bacteria, fungi, plants and animals, although some differences exists among the enzymes. For example, the enzyme from Escherichia coli prefers GTP as the phosphate donor [PMID 211379], while the mammalian enzyme prefers ATP. The enzymes from Arabidopsis thaliana are dual-domain proteins, with the second domain resembling EC 2.4.2.9, uracil phosphoribosyltransferase, although they were shown to lack such activity [PMID 19563437]. Another enzyme that participates in the salvage of nucleosides is cytidine deaminase (EC 3.5.4.5). It has been shown in Escherichia coli that exogenously supplied cytidine is not directly converted to CMP. Instead, a very active cytidine deaminase converts it rapidly to uridine, which is phosphorylated to UMP, and eventually converted to UTP and CTP. However, exogenously supplied cytidine will be phosphorylated to CMP if cytidine deaminase is blocked by mutation. This pathway was shown to be the exclusive pyrimidine ribonucleoside salvage pathway operating in potato tubers [PMID 12244448].

Steps:
1. H+ + H2O + cytidine => uridine + ammonium (EC 3.5.4.5; CYTIDEAM2-RXN)
   enzyme: cytidine deaminase, encoded by Vocar.0001s0331
2. uridine + ATP => H+ + UMP + ADP (EC 2.7.1.48; URIDINEKIN-RXN)
   enzyme: uridine kinase, encoded by Vocar.0029s0183, Vocar.0001s0360, Vocar.0018s0147
3. cytidine + ATP => CMP + ADP + H+ (EC 2.7.1.48, 2.7.1.213; CYTIKIN-RXN)
   no enzyme is linked to this step in the database

Genes (4): Vocar.0001s0331, Vocar.0029s0183, Vocar.0001s0360, Vocar.0018s0147
